Monobactam biosynthesis - Thermospira aquatica
KEGG pathway taqu00261
Organism: Thermospira aquatica (Prokaryotes > Bacteria > Spirochaetota > Thermospira)
Genes are placed on KEGG's reference pathway by orthology. The organism may not use every step.
Only part of this genome's gene assignments is listed here.
Class: Metabolism > Biosynthesis of other secondary metabolites

Reactions:
  L-Aspartate => 4-Phospho-L-aspartate. ATP + L-Aspartate <=> ADP + 4-Phospho-L-aspartate (R00480, EC 2.7.2.4). Catalysed by aspartate kinase: KDW03_01110.
  Sulfate => Adenylyl sulfate. ATP + Sulfate <=> Diphosphate + Adenylyl sulfate (R00529, EC 2.7.7.4). Catalysed by bifunctional enzyme CysN/CysC: KDW03_06880; sulfate adenylyltransferase subunit 2: KDW03_06885.
  Pyruvate + L-Aspartate 4-semialdehyde => (2S,4S)-4-Hydroxy-2,3,4,5-tetrahydrodipicolinate. L-Aspartate 4-semialdehyde + Pyruvate <=> (2S,4S)-4-Hydroxy-2,3,4,5-tetrahydrodipicolinate + H2O (R10147, EC 4.3.3.7). Catalysed by 4-hydroxy-tetrahydrodipicolinate synthase: KDW03_12060.
  (2S,4S)-4-Hydroxy-2,3,4,5-tetrahydrodipicolinate => 2,3,4,5-Tetrahydrodipicolinate. 2,3,4,5-Tetrahydrodipicolinate + NAD+ + H2O <=> (2S,4S)-4-Hydroxy-2,3,4,5-tetrahydrodipicolinate + NADH + H+ (R04198, EC 1.17.1.8). Catalysed by 4-hydroxy-tetrahydrodipicolinate reductase: KDW03_06775.
  (2S,4S)-4-Hydroxy-2,3,4,5-tetrahydrodipicolinate => 2,3,4,5-Tetrahydrodipicolinate. 2,3,4,5-Tetrahydrodipicolinate + NADP+ + H2O <=> (2S,4S)-4-Hydroxy-2,3,4,5-tetrahydrodipicolinate + NADPH + H+ (R04199, EC 1.17.1.8). Catalysed by 4-hydroxy-tetrahydrodipicolinate reductase: KDW03_06775.

Other genes on the map:
  asd (KDW03_04870): aspartate-semialdehyde dehydrogenase [K00133; EC 1.2.1.11]
